16bestgem Desmarestia herbacea MALE: very long chain fatty acid biosynthesis II
Organism: Desmarestia herbacea
16 reactions and 16 genes.

- malonyl-CoA + stearoyl-CoA + H+ => 3-oxoicosanoyl-CoA + CO2 + CoA in the cytosol. 3-oxo-arachidoyl-CoA synthase, encoded by (D_herbacea_M_contig400_10310_1) or (D_herbacea_M_contig58_13029_1) or (D_herbacea_M_contig145_2639_1) or (D_herbacea_M_contig22_5849_1) or (D_herbacea_M_contig13_1927_1) or (D_herbacea_M_contig180_4276_1) or (D_herbacea_M_contig22_5847_1) or (D_herbacea_M_contig22_5848_1) or (D_herbacea_M_contig180_4276_1 and D_herbacea_M_contig180_4275_1).
- 3-oxoicosanoyl-CoA + NADPH + H+ => (3R)-3-hydroxy-arachidoyl-CoA + NADP+ in the cytosol. 3-oxo-arachidoyl-CoA reductase, encoded by (D_herbacea_M_contig208_5427_1) or (D_herbacea_M_contig52_12236_1).
- (3R)-3-hydroxy-arachidoyl-CoA => trans-arachido-2-enoyl-CoA + H2O in the cytosol. (3R)-3-hydroxyacyl-CoA hydro-lyase, encoded by (D_herbacea_M_contig10_318_1) or (D_herbacea_M_contig508_12056_1) or (D_herbacea_M_contig99_16206_1).
- trans-arachido-2-enoyl-CoA + NADPH + H+ => arachidoyl-CoA + NADP+ in the cytosol. trans-arachidon-2-enoyl-CoA reductase, encoded by (D_herbacea_M_contig282_7684_1) or (D_herbacea_M_contig349_9166_1).
- malonyl-CoA + arachidoyl-CoA + H+ => 3-oxobehenoyl-CoA + CO2 + CoA in the cytosol. 3-oxo-behenoyl-CoA synthase, encoded by (D_herbacea_M_contig400_10310_1) or (D_herbacea_M_contig58_13029_1) or (D_herbacea_M_contig145_2639_1) or (D_herbacea_M_contig22_5849_1) or (D_herbacea_M_contig13_1927_1) or (D_herbacea_M_contig180_4276_1) or (D_herbacea_M_contig22_5847_1) or (D_herbacea_M_contig22_5848_1) or (D_herbacea_M_contig180_4276_1 and D_herbacea_M_contig180_4275_1).
- 3-oxobehenoyl-CoA + NADPH + H+ => (3R)-3-hydroxybehenoyl-CoA + NADP+ in the cytosol. 3-oxo-behenoyl-CoA reductase, encoded by (D_herbacea_M_contig208_5427_1) or (D_herbacea_M_contig52_12236_1).
- (3R)-3-hydroxybehenoyl-CoA => trans-docos-2-enoyl-CoA + H2O in the cytosol. (3R)-3-hydroxyacyl-CoA hydro-lyase, encoded by (D_herbacea_M_contig10_318_1) or (D_herbacea_M_contig508_12056_1) or (D_herbacea_M_contig99_16206_1).
- trans-docos-2-enoyl-CoA + NADPH + H+ => docosanoyl-CoA + NADP+ in the cytosol. trans-docosan-2-enoyl-CoA reductase, encoded by (D_herbacea_M_contig282_7684_1) or (D_herbacea_M_contig349_9166_1).
- malonyl-CoA + docosanoyl-CoA + H+ => 3-oxolignoceroyl-CoA + CO2 + CoA in the cytosol. 3-oxo-lignoceronyl-CoA synthase, encoded by (D_herbacea_M_contig400_10310_1) or (D_herbacea_M_contig58_13029_1) or (D_herbacea_M_contig145_2639_1) or (D_herbacea_M_contig22_5849_1) or (D_herbacea_M_contig13_1927_1) or (D_herbacea_M_contig180_4276_1) or (D_herbacea_M_contig22_5847_1) or (D_herbacea_M_contig22_5848_1) or (D_herbacea_M_contig180_4276_1 and D_herbacea_M_contig180_4275_1).
- 3-oxolignoceroyl-CoA + NADPH + H+ => (3R)-3-hydroxylignoceroyl-CoA + NADP+ in the cytosol. 3-oxo-lignoceroyl-CoA reductase, encoded by (D_herbacea_M_contig208_5427_1) or (D_herbacea_M_contig52_12236_1).
- (3R)-3-hydroxylignoceroyl-CoA => H2O + trans-lignocer-2-enoyl-CoA in the cytosol. (3R)-3-hydroxyacyl-CoA hydro-lyase, encoded by (D_herbacea_M_contig10_318_1) or (D_herbacea_M_contig508_12056_1) or (D_herbacea_M_contig99_16206_1).
- trans-lignocer-2-enoyl-CoA + NADPH + H+ => lignoceroyl-CoA + NADP+ in the cytosol. trans-lignocero-2-enoyl-CoA reductase, encoded by (D_herbacea_M_contig282_7684_1) or (D_herbacea_M_contig349_9166_1).
- malonyl-CoA + lignoceroyl-CoA + H+ => 3-oxocerotoyl-CoA + CO2 + CoA in the cytosol. 3-oxo-cerotoyl-CoA synthase, encoded by (D_herbacea_M_contig58_13029_1) or (D_herbacea_M_contig400_10310_1) or (D_herbacea_M_contig145_2639_1) or (D_herbacea_M_contig13_1927_1) or (D_herbacea_M_contig22_5849_1) or (D_herbacea_M_contig22_5848_1) or (D_herbacea_M_contig180_4276_1) or (D_herbacea_M_contig22_5847_1) or (D_herbacea_M_contig180_4276_1 and D_herbacea_M_contig180_4275_1).
- 3-oxocerotoyl-CoA + NADPH + H+ => (3R)-3-hydroxycerotoyl-CoA + NADP+ in the cytosol. 3-oxo-cerotoyl-CoA reductase, encoded by (D_herbacea_M_contig208_5427_1) or (D_herbacea_M_contig52_12236_1).
- (3R)-3-hydroxycerotoyl-CoA => trans-cerot-2-enoyl-CoA + H2O in the cytosol. (3R)-3-hydroxyacyl-CoA hydro-lyase, encoded by (D_herbacea_M_contig10_318_1) or (D_herbacea_M_contig508_12056_1) or (D_herbacea_M_contig99_16206_1).
- trans-cerot-2-enoyl-CoA + NADPH + H+ => cerotoyl-CoA + NADP+ in the cytosol. trans-cerot-2-enoyl-CoA reductase, encoded by (D_herbacea_M_contig282_7684_1) or (D_herbacea_M_contig349_9166_1).

Genes: D_herbacea_M_contig400_10310_1, D_herbacea_M_contig58_13029_1, D_herbacea_M_contig145_2639_1, D_herbacea_M_contig22_5849_1, D_herbacea_M_contig13_1927_1, D_herbacea_M_contig180_4276_1, D_herbacea_M_contig22_5847_1, D_herbacea_M_contig22_5848_1, D_herbacea_M_contig180_4275_1, D_herbacea_M_contig208_5427_1, D_herbacea_M_contig52_12236_1, D_herbacea_M_contig10_318_1, D_herbacea_M_contig508_12056_1, D_herbacea_M_contig99_16206_1, D_herbacea_M_contig282_7684_1, D_herbacea_M_contig349_9166_1